L-serine biosynthesis in Chlorobaculum thiosulfatiphilum

Class: Amino-acid biosynthesis. Proteins placed by automatic annotation (unreviewed entries).

Sub-pathway: L-serine from 3-phospho-D-glycerate
Step 3 of 3: phosphoserine phosphatase (EC 3.1.3.3). Genes: serB (FGF66_11890, A0A5C4RZ71)
  O-phospho-D-serine + H2O = D-serine + phosphate [RHEA:24873]
  O-phospho-L-serine + H2O = L-serine + phosphate [RHEA:21208]
